Organism: Cohnella nanjingensis. Proteins placed by automatic annotation (unreviewed entries).

Sub-pathway: acetyl-CoA from acetate
Step 1 of 2: acetate kinase (EC 2.7.2.1). Genes: ackA (H7C19_25725, A0A7X0RXB9)
  acetate + ATP = acetyl phosphate + ADP [RHEA:11352]

Pathway: acetyl-CoA biosynthesis (metabolic intermediate biosynthesis) in Cohnella nanjingensis.
